L-cysteine biosynthesis in Fusarium subglutinans

Class: Amino-acid biosynthesis. Proteins placed by automatic annotation (unreviewed entries).

Sub-pathway: L-cysteine from L-homocysteine and L-serine
Step 1 of 2: cystathionine beta-synthase (EC 4.2.1.22). Genes: FSUBG_410 (A0A8H5QFS0)
  L-homocysteine + L-serine = L,L-cystathionine + H2O [RHEA:10112]
